AGORA2 Klebsiella aerogenes G7: Others
Organism: Klebsiella aerogenes G7
5 reactions and 9 genes.
Reactions are grouped by the subsystem they have in other AGORA2 strains.

1. 2,3-dihydroxybenzoate adenylate synthase, EC 2.7.7.58
   2,3-Dihydroxybenzoate + ATP + H+ → (2,3-Dihydroxybenzoyl)adenylate + Diphosphate  (cytoplasm)
   Genes: Klebsiella_aerogenes_G7__.RAST.CDS.2673
   MetaNetX MNXR1543

2. Malonate decarboxylase, EC 4.1.1.89
   Malonate + H+ → Acetate + CO2  (cytoplasm)
   Genes: Klebsiella_aerogenes_G7__.RAST.CDS.1659 and Klebsiella_aerogenes_G7__.RAST.CDS.1661 and unknown gene and Klebsiella_aerogenes_G7__.RAST.CDS.1662 and Klebsiella_aerogenes_G7__.RAST.CDS.1663 and unknown genes
   MetaNetX MNXR8903

3. NADPH protein-disulfide oxidoreductase
   NADP+ + Protein dithiol ⇌ H+ + NADPH + Protein disulfide  (cytoplasm)
   Genes: Klebsiella_aerogenes_G7__.RAST.CDS.3632
   MetaNetX MNXR7442

4. Tricarballylate oxidase
   Ubiquinone-8 + Tricarballylate → cis-Aconitate + Ubiquinol-8  (cytoplasm)
   Genes: Klebsiella_aerogenes_G7__.RAST.CDS.2600 and Klebsiella_aerogenes_G7__.RAST.CDS.2601
   MetaNetX MNXR80843

5. Peptide-methionine thioredoxin-disulfide S-oxidoreductase
   H2O + Peptide-L-methionine + Oxidized thioredoxin ⇌ Peptide-L-methionine (R)-S-oxide + Reduced thioredoxin  (cytoplasm)
   Genes: Klebsiella_aerogenes_G7__.RAST.CDS.959
   MetaNetX MNXR85179

Genes: Klebsiella_aerogenes_G7__.RAST.CDS.2673, Klebsiella_aerogenes_G7__.RAST.CDS.1659, Klebsiella_aerogenes_G7__.RAST.CDS.1661, Klebsiella_aerogenes_G7__.RAST.CDS.1662, Klebsiella_aerogenes_G7__.RAST.CDS.1663, Klebsiella_aerogenes_G7__.RAST.CDS.3632, Klebsiella_aerogenes_G7__.RAST.CDS.2600, Klebsiella_aerogenes_G7__.RAST.CDS.2601, Klebsiella_aerogenes_G7__.RAST.CDS.959